Organism: Spirodela polyrhiza
Source: MapMan bin assignment (MapMan store resource 545)

Arginine decarboxylase (1):
spipo16g0022600

Agmatine iminohydrolase (1):
spipo25g0016900

N-carbamoylputrescine amidohydrolase (1):
spipo0g0005000

MapMan bin: Polyamine metabolism > putrescine biosynthesis > plastidial/nuclear pathway
Identifier: 8.1.1
Parent bin: Polyamine metabolism > putrescine biosynthesis
Child terms with annotated genes: Polyamine metabolism > putrescine biosynthesis > plastidial/nuclear pathway > arginine decarboxylase (1); Polyamine metabolism > putrescine biosynthesis > plastidial/nuclear pathway > agmatine iminohydrolase (1); Polyamine metabolism > putrescine biosynthesis > plastidial/nuclear pathway > N-carbamoylputrescine amidohydrolase (1)
